# Carbon fixation pathways in prokaryotes - Microcoleus vaginatus
KEGG pathway mvag00720
Organism: Microcoleus vaginatus (Prokaryotes > Bacteria > Cyanobacteriota > Microcoleus)
Derived from the reference map by orthology, which does not show that the pathway is active here.
Class: Metabolism > Energy metabolism

## Reductive citrate cycle (Arnon-Buchanan cycle) (module M00173, partly present)
1. Acetyl-CoA => Pyruvate. Reaction R01196 or R10866. No gene is listed for this step.
2. Pyruvate => Phosphoenolpyruvate. ATP + Pyruvate + H2O <=> AMP + Phosphoenolpyruvate + Orthophosphate (R00199, EC 2.7.9.2). Catalysed by pyruvate, water dikinase: D0A34_25780, D0A34_04740, D0A34_11000.
3. Phosphoenolpyruvate => Oxaloacetate. Orthophosphate + Oxaloacetate <=> H2O + Phosphoenolpyruvate + CO2 (R00345, EC 4.1.1.31). Catalysed by phosphoenolpyruvate carboxylase: D0A34_21300.
4. Oxaloacetate => (S)-Malate. (S)-Malate + NAD+ <=> Oxaloacetate + NADH + H+ (R00342, EC 1.1.1.37). Catalysed by malate dehydrogenase: mdh (D0A34_11550).
5. (S)-Malate <=> Fumarate. (S)-Malate <=> Fumarate + H2O (R01082, EC 4.2.1.2). Catalysed by fumarate hydratase, class II: D0A34_13415.
6. Fumarate <=> Succinate. Quinone + Succinate <=> Hydroquinone + Fumarate (R02164, EC 1.3.5.1). Catalysed by succinate dehydrogenase flavoprotein subunit: D0A34_06735; succinate dehydrogenase iron-sulfur subunit: D0A34_18860; succinate dehydrogenase cytochrome b subunit: D0A34_09285.
7. Succinate => Succinyl-CoA. ATP + Succinate + CoA <=> ADP + Orthophosphate + Succinyl-CoA (R00405, EC 6.2.1.5). Catalysed by succinyl-CoA synthetase alpha subunit: D0A34_02585; succinyl-CoA synthetase beta subunit: D0A34_02580.
8. Succinyl-CoA => 2-Oxoglutarate. Reaction R01197. No gene is listed for this step.
9. 2-Oxoglutarate => Isocitrate. Isocitrate + NADP+ <=> 2-Oxoglutarate + CO2 + NADPH + H+ (R00267, EC 1.1.1.42). Catalysed by isocitrate dehydrogenase: D0A34_10615.
10. Isocitrate => cis-Aconitate. Isocitrate <=> cis-Aconitate + H2O (R01900, EC 4.2.1.3). Catalysed by aconitate hydratase 2 / 2-methylisocitrate dehydratase: acnB (D0A34_11580).
11. cis-Aconitate => Citrate. Citrate <=> cis-Aconitate + H2O (R01325, EC 4.2.1.3). Catalysed by aconitate hydratase 2 / 2-methylisocitrate dehydratase: acnB.
12. Citrate => (3S)-Citryl-CoA. Reaction R01322. No gene is listed for this step.
13. (3S)-Citryl-CoA => Oxaloacetate + Acetyl-CoA. Reaction R00354. No gene is listed for this step.

## Further reactions
Acetyl-CoA => Malonyl-CoA. ATP + Acetyl-CoA + HCO3- <=> ADP + Orthophosphate + Malonyl-CoA (R00742, EC 6.4.1.2). Catalysed by acetyl-CoA carboxylase, biotin carboxylase subunit: accC (D0A34_18900); acetyl-CoA carboxylase carboxyl transferase subunit alpha: accA (D0A34_07465); acetyl-CoA carboxylase carboxyl transferase subunit beta: accD (D0A34_03860); acetyl-CoA carboxylase biotin carboxyl carrier protein: accB (D0A34_12130).
Acetoacetyl-CoA => Acetyl-CoA. 2 Acetyl-CoA <=> CoA + Acetoacetyl-CoA (R00238, EC 2.3.1.9). Catalysed by acetyl-CoA C-acetyltransferase: D0A34_26815.
10-Formyltetrahydrofolate => 5,10-Methenyltetrahydrofolate. 5,10-Methenyltetrahydrofolate + H2O <=> 10-Formyltetrahydrofolate + H+ (R01655, EC 3.5.4.9). Catalysed by methylenetetrahydrofolate dehydrogenase (NADP+) / methenyltetrahydrofolate cyclohydrolase: folD (D0A34_27195).
5,10-Methenyltetrahydrofolate => 5,10-Methylenetetrahydrofolate. 5,10-Methylenetetrahydrofolate + NADP+ <=> 5,10-Methenyltetrahydrofolate + NADPH (R01220, EC 1.5.1.5). Catalysed by methylenetetrahydrofolate dehydrogenase (NADP+) / methenyltetrahydrofolate cyclohydrolase: folD.
5,10-Methylenetetrahydrofolate => 5-Methyltetrahydrofolate. 5-Methyltetrahydrofolate + NAD+ <=> 5,10-Methylenetetrahydrofolate + NADH + H+ (R07168, EC 1.5.1.54). Catalysed by methylenetetrahydrofolate reductase (NADH): D0A34_02535.
Acetyl phosphate <=> Acetate. ATP + Acetate <=> ADP + Acetyl phosphate (R00315, EC 2.7.2.1). Catalysed by acetate kinase: D0A34_02280.
Acetate => Acetyl-CoA. ATP + Acetate + CoA <=> AMP + Diphosphate + Acetyl-CoA (R00235, EC 6.2.1.1). Catalysed by acetyl-CoA synthetase: acs (D0A34_15895).
